Pathway: Peptidoglycan biosynthesis - Acinetobacter dispersus
KEGG pathway ads00550
Organism: Acinetobacter dispersus (Prokaryotes > Bacteria > other Gammaproteobacteria > Acinetobacter)
Projected from a reference pathway through KEGG orthologs, so not all of it need apply to this organism.
Only part of this genome's gene assignments is listed here.
Class: Metabolism > Glycan biosynthesis and metabolism

[Reactions]
* UDP-N-acetyl-alpha-D-glucosamine => UDP-N-acetyl-3-(1-carboxyvinyl)-D-glucosamine. Phosphoenolpyruvate + UDP-N-acetyl-alpha-D-glucosamine <=> UDP-N-acetyl-3-(1-carboxyvinyl)-D-glucosamine + Orthophosphate (R00660, EC 2.5.1.7). Catalysed by UDP-N-acetylglucosamine 1-carboxyvinyltransferase: murA (FPL17_10975).
* UDP-N-acetyl-3-(1-carboxyvinyl)-D-glucosamine => UDP-N-acetylmuramate. UDP-N-acetylmuramate + NAD+ <=> UDP-N-acetyl-3-(1-carboxyvinyl)-D-glucosamine + NADH + H+ (R03191, EC 1.3.1.98). Catalysed by UDP-N-acetylmuramate dehydrogenase: murB (FPL17_06515).
* UDP-N-acetylmuramate => UDP-N-acetylmuramoyl-L-alanine. ATP + UDP-N-acetylmuramate + L-Alanine <=> ADP + Orthophosphate + UDP-N-acetylmuramoyl-L-alanine (R03193, EC 6.3.2.8). Catalysed by UDP-N-acetylmuramate--alanine ligase: murC (FPL17_15110).
* UDP-N-acetylmuramoyl-L-alanine => UDP-N-acetylmuramoyl-L-alanyl-D-glutamate. ATP + UDP-N-acetylmuramoyl-L-alanine + D-Glutamate <=> ADP + Orthophosphate + UDP-N-acetylmuramoyl-L-alanyl-D-glutamate (R02783, EC 6.3.2.9). Catalysed by UDP-N-acetylmuramoylalanine--D-glutamate ligase: FPL17_12965.
* UDP-N-acetylmuramoyl-L-alanyl-gamma-D-glutamyl-L-lysine + D-Alanyl-D-alanine => UDPMurNAc(oyl-L-Ala-D-gamma-Glu-L-Lys-D-Ala-D-Ala). ATP + UDP-N-acetylmuramoyl-L-alanyl-gamma-D-glutamyl-L-lysine + D-Alanyl-D-alanine <=> ADP + Orthophosphate + UDPMurNAc(oyl-L-Ala-D-gamma-Glu-L-Lys-D-Ala-D-Ala) (R04573, EC 6.3.2.10). Catalysed by UDP-N-acetylmuramoyl-tripeptide--D-alanyl-D-alanine ligase: FPL17_15845.
* UDPMurNAc(oyl-L-Ala-D-gamma-Glu-L-Lys-D-Ala-D-Ala) + di-trans,poly-cis-Undecaprenyl phosphate => MurAc(oyl-L-Ala-D-gamma-Glu-L-Lys-D-Ala-D-Ala)-diphospho-undecaprenol. UDPMurNAc(oyl-L-Ala-D-gamma-Glu-L-Lys-D-Ala-D-Ala) + di-trans,poly-cis-Undecaprenyl phosphate <=> UMP + MurAc(oyl-L-Ala-D-gamma-Glu-L-Lys-D-Ala-D-Ala)-diphospho-undecaprenol (R05629, EC 2.7.8.13). Catalysed by phospho-N-acetylmuramoyl-pentapeptide-transferase: FPL17_15850.
* MurAc(oyl-L-Ala-D-gamma-Glu-L-Lys-D-Ala-D-Ala)-diphospho-undecaprenol => Undecaprenyl-diphospho-N-acetylmuramoyl-(N-acetylglucosamine)-L-alanyl-gamma-D-glutamyl-L-lysyl-D-alanyl-D-alanine. MurAc(oyl-L-Ala-D-gamma-Glu-L-Lys-D-Ala-D-Ala)-diphospho-undecaprenol + UDP-N-acetyl-alpha-D-glucosamine <=> Undecaprenyl-diphospho-N-acetylmuramoyl-(N-acetylglucosamine)-L-alanyl-gamma-D-glutamyl-L-lysyl-D-alanyl-D-alanine + UDP (R05662, EC 2.4.1.227). Catalysed by UDP-N-acetylglucosamine--N-acetylmuramyl-(pentapeptide) pyrophosphoryl-undecaprenol N-acetylglucosamine transferase: murG (FPL17_15105).
* UDP-N-acetylmuramoyl-L-alanyl-D-glutamate => UDP-N-acetylmuramoyl-L-alanyl-gamma-D-glutamyl-meso-2,6-diaminopimelate. ATP + UDP-N-acetylmuramoyl-L-alanyl-D-glutamate + meso-2,6-Diaminoheptanedioate <=> ADP + Orthophosphate + UDP-N-acetylmuramoyl-L-alanyl-gamma-D-glutamyl-meso-2,6-diaminopimelate (R02788, EC 6.3.2.13). Catalysed by UDP-N-acetylmuramoyl-L-alanyl-D-glutamate--2,6-diaminopimelate ligase: FPL17_15840.
* UDP-N-acetylmuramoyl-L-alanyl-gamma-D-glutamyl-meso-2,6-diaminopimelate + D-Alanyl-D-alanine => UDP-N-acetylmuramoyl-L-alanyl-D-glutamyl-6-carboxy-L-lysyl-D-alanyl-D-alanine. ATP + UDP-N-acetylmuramoyl-L-alanyl-gamma-D-glutamyl-meso-2,6-diaminopimelate + D-Alanyl-D-alanine <=> ADP + Orthophosphate + UDP-N-acetylmuramoyl-L-alanyl-D-glutamyl-6-carboxy-L-lysyl-D-alanyl-D-alanine (R04617, EC 6.3.2.10). Catalysed by UDP-N-acetylmuramoyl-tripeptide--D-alanyl-D-alanine ligase: FPL17_15845.
* UDP-N-acetylmuramoyl-L-alanyl-D-glutamyl-6-carboxy-L-lysyl-D-alanyl-D-alanine + di-trans,poly-cis-Undecaprenyl phosphate => Undecaprenyl-diphospho-N-acetylmuramoyl-L-alanyl-D-glutamyl-meso-2,6-diaminopimeloyl-D-alanyl-D-alanine. UDP-N-acetylmuramoyl-L-alanyl-D-glutamyl-6-carboxy-L-lysyl-D-alanyl-D-alanine + di-trans,poly-cis-Undecaprenyl phosphate <=> UMP + Undecaprenyl-diphospho-N-acetylmuramoyl-L-alanyl-D-glutamyl-meso-2,6-diaminopimeloyl-D-alanyl-D-alanine (R05630, EC 2.7.8.13). Catalysed by phospho-N-acetylmuramoyl-pentapeptide-transferase: FPL17_15850.
* Undecaprenyl-diphospho-N-acetylmuramoyl-L-alanyl-D-glutamyl-meso-2,6-diaminopimeloyl-D-alanyl-D-alanine => Undecaprenyl-diphospho-N-acetylmuramoyl-(N-acetylglucosamine)-L-alanyl-D-glutamyl-meso-2,6-diaminopimeloyl-D-alanyl-D-alanine. Undecaprenyl-diphospho-N-acetylmuramoyl-L-alanyl-D-glutamyl-meso-2,6-diaminopimeloyl-D-alanyl-D-alanine + UDP-N-acetyl-alpha-D-glucosamine <=> Undecaprenyl-diphospho-N-acetylmuramoyl-(N-acetylglucosamine)-L-alanyl-D-glutamyl-meso-2,6-diaminopimeloyl-D-alanyl-D-alanine + UDP (R05032, EC 2.4.1.227). Catalysed by UDP-N-acetylglucosamine--N-acetylmuramyl-(pentapeptide) pyrophosphoryl-undecaprenol N-acetylglucosamine transferase: murG.
* UDP-N-acetyl-3-(1-carboxyvinyl)-D-glucosamine => UDP-N-acetylmuramate. UDP-N-acetylmuramate + NADP+ <=> UDP-N-acetyl-3-(1-carboxyvinyl)-D-glucosamine + NADPH + H+ (R03192, EC 1.3.1.98). Catalysed by UDP-N-acetylmuramate dehydrogenase: murB.
* D-Alanine <=> D-Alanyl-D-alanine. ATP + 2 D-Alanine <=> ADP + Orthophosphate + D-Alanyl-D-alanine (R01150, EC 6.3.2.4). Catalysed by D-alanine-D-alanine ligase: ddlA (FPL17_15040), FPL17_15115.
* trans,trans-Farnesyl diphosphate => di-trans,poly-cis-Undecaprenyl diphosphate. trans,trans-Farnesyl diphosphate + 8 Isopentenyl diphosphate <=> di-trans,poly-cis-Undecaprenyl diphosphate + 8 Diphosphate (R06447, EC 2.5.1.31). Catalysed by undecaprenyl diphosphate synthase: uppS (FPL17_06075).
* di-trans,poly-cis-Undecaprenyl diphosphate => di-trans,poly-cis-Undecaprenyl phosphate. di-trans,poly-cis-Undecaprenyl diphosphate + H2O <=> di-trans,poly-cis-Undecaprenyl phosphate + Orthophosphate (R05627, EC 3.6.1.27). Catalysed by undecaprenyl-diphosphatase: FPL17_07220, FPL17_10890; undecaprenyl-diphosphatase: FPL17_08865, FPL17_17220, FPL17_18445, FPL17_18670.

[Other genes on the map]
* ftsI (FPL17_15835): penicillin-binding protein PBP3 [K03587; EC 3.4.16.4]
* ftsW (FPL17_12960): peptidoglycan glycosyltransferase [K03588; EC 2.4.99.28]
* mtgA (FPL17_00530): monofunctional biosynthetic peptidoglycan transglycosylase [K03814; EC 2.4.99.28]
* mrcB (FPL17_03965): penicillin-binding protein 1B [K05365; EC 2.4.99.28, 3.4.16.4]
* ponA (FPL17_15860): penicillin-binding protein PBP1a [K05366; EC 2.4.99.28, 3.4.16.4]
* mrdA (FPL17_00870): penicillin-binding protein 2 [K05515; EC 3.4.16.4]
* rodA (FPL17_03330): peptidoglycan glycosyltransferase [K05837; EC 2.4.99.28]
* FPL17_00595: D-alanyl-D-alanine carboxypeptidase PBP6B [K07258; EC 3.4.16.4]
* dacC (FPL17_01945): D-alanyl-D-alanine carboxypeptidase PBP5/6 [K07258; EC 3.4.16.4]
